Toluene degradation - Streptomyces parvulus
KEGG pathway spav00623
Organism: Streptomyces parvulus (Prokaryotes > Bacteria > Actinomycetota > Streptomyces)
Genes are placed on KEGG's reference pathway by orthology. The organism may not use every step.
Class: Metabolism > Xenobiotics biodegradation and metabolism

Toluene degradation, toluene => benzoate (module M00538, partly present)
(1) Toluene => Benzyl alcohol. Reaction R02550. No gene is listed for this step.
(2) Benzyl alcohol => Benzaldehyde. Benzyl alcohol + NAD+ <=> Benzaldehyde + NADH + H+ (R01763, EC 1.1.1.90). Catalysed by aryl-alcohol dehydrogenase: Spa2297_31880.
(3) Benzaldehyde => Benzoate. Benzaldehyde + NAD+ + H2O <=> Benzoate + NADH + H+ (R01419, EC 1.2.1.28). Catalysed by benzaldehyde dehydrogenase (NAD): Spa2297_01560.

Further reactions
3-Hydroxybenzaldehyde => 3-Hydroxybenzoate. 3-Hydroxybenzaldehyde + NAD+ + H2O <=> 3-Hydroxybenzoate + NADH + H+ (R07667, EC 1.2.1.28). Catalysed by benzaldehyde dehydrogenase (NAD): Spa2297_01560.
4-Hydroxybenzaldehyde => 4-Hydroxybenzoate. 4-Hydroxybenzaldehyde + NAD+ + H2O <=> 4-Hydroxybenzoate + NADH + H+ (R01293, EC 1.2.1.28). Catalysed by benzaldehyde dehydrogenase (NAD): Spa2297_01560.
